Osmoregulated periplasmic glucan (OPG) biosynthesis in Vreelandella maris

Class: Glycan metabolism. Proteins placed by automatic annotation (unreviewed entries).

Other members. Genes: mdoH (HUO07_04755, A0A7Y6V7H4), HUO07_04750 (A0A7Y6V829), HUO07_12255 (A0A7Y6V8U7)
